EMBL GEMs Nitrospirillum amazonense CBAmc CBAmC: Anaplerotic Reactions
Organism: Nitrospirillum amazonense CBAmc CBAmC
7 reactions and 12 genes.
The model file names no subsystems; reactions are grouped by the subsystem or pathway that their identifiers have in BiGG, VMH, KEGG or MetaCyc, so a group may be only a fragment of its pathway.

1. Isocitrate lyase, EC 4.1.3.1
   Isocitrate => Glyoxylate + Succinate  (cytosol)
   Genes: WP_050898022.1

2. Malate synthase, EC 2.3.3.9
   Acetyl-CoA + Glyoxylate + H2O => Coenzyme A + H+ + L-Malate  (cytosol)
   Genes: WP_088872692.1 or WP_088874331.1

3. Malic enzyme (NADP), EC 1.1.1.40
   L-Malate + Nicotinamide adenine dinucleotide phosphate => CO2 + Nicotinamide adenine dinucleotide phosphate - reduced + Pyruvate  (cytosol)
   Genes: WP_004272317.1 or WP_088870587.1

4. Inorganic diphosphatase, EC 3.6.1.1
   H2O + Diphosphate => H+ + 2 Phosphate  (cytosol)
   Genes: WP_004271346.1 or WP_081486709.1 or WP_088871715.1 or WP_088873276.1 or WP_088874578.1

5. Inorganic triphosphatase, EC 3.6.1.25
   H2O + Inorganic triphosphate => H+ + Phosphate + Diphosphate  (cytosol)
   Genes: WP_081486709.1 or WP_088871715.1 or WP_088873276.1

6. Phosphoenolpyruvate carboxylase, EC 4.1.1.31
   CO2 + H2O + Phosphoenolpyruvate => H+ + Oxaloacetate + Phosphate  (cytosol)
   Genes: WP_088873178.1

7. Phosphoenolpyruvate carboxykinase, EC 4.1.1.49
   ATP + Oxaloacetate => ADP + CO2 + Phosphoenolpyruvate  (cytosol)
   Genes: WP_088875235.1

Genes: WP_050898022.1, WP_088872692.1, WP_088874331.1, WP_004272317.1, WP_088870587.1, WP_004271346.1, WP_081486709.1, WP_088871715.1, WP_088873276.1, WP_088874578.1, WP_088873178.1, WP_088875235.1